Organism: Aequorivita soesokkakensis. Proteins placed by automatic annotation (unreviewed entries).

Member: UDP-glucose 4-epimerase (EC 5.1.3.2). Genes: A7A78_13905 (A0A1A9LDH2)
  UDP-alpha-D-glucose = UDP-alpha-D-galactose [RHEA:22168]

Pathway: galactose metabolism (carbohydrate metabolism) in Aequorivita soesokkakensis.
